Organism: Oryza alta
Source: MapMan bin assignment (PLAZA 5.0)

Genes assigned to this bin (1):
- GWHGAZTO055542

MapMan bin: RNA processing > mRNA silencing > transacting siRNA pathway > ssRNA polymerase (RDR6)
Identifier: 16.9.1.1
Parent bin: RNA processing > mRNA silencing > transacting siRNA pathway
